A KEGG organism pathway
Organism: Echinicola soli (Prokaryotes > Bacteria > Bacteroidota > Echinicola)
Derived from the reference map by orthology, which does not show that the pathway is active here.
Only part of this genome's gene assignments is listed here.

Reactions:
- Chloroacetaldehyde => Chloroacetic acid. Chloroacetaldehyde + NAD+ + H2O <=> Chloroacetic acid + NADH + H+ (R05286, EC 1.2.1.3). Catalysed by aldehyde dehydrogenase (NAD+): FKX85_07145.
- trans-3-Chloroallyl aldehyde => trans-3-Chloroacrylic acid. trans-3-Chloroallyl aldehyde + H2O <=> trans-3-Chloroacrylic acid + 2 H+ (R05237, EC 1.2.1.3). Catalysed by aldehyde dehydrogenase (NAD+): FKX85_07145.
- cis-3-Chloroallyl aldehyde => cis-3-Chloroacrylic acid. cis-3-Chloroallyl aldehyde + H2O <=> cis-3-Chloroacrylic acid + 2 H+ (R05238, EC 1.2.1.3). Catalysed by aldehyde dehydrogenase (NAD+): FKX85_07145.

The pathway described above: Chloroalkane and chloroalkene degradation - Echinicola soli
KEGG pathway echi00625
Class: Metabolism > Xenobiotics biodegradation and metabolism
